Organism: Populus trichocarpa
Source: MapMan bin assignment (PLAZA 5.0)

Genes assigned to this bin (1):
- LOC7475108 (uncharacterized LOC7475108)

MapMan bin: Cell cycle organisation > organellar DNA replication > genome stability maintenance > RecA-activity effector (RadA)
Identifier: 13.5.8.4
Parent bin: Cell cycle organisation > organellar DNA replication > genome stability maintenance
